Sphingolipid metabolism - Flavobacteriaceae bacterium AU392
KEGG pathway fbq00600
Organism: Flavobacteriaceae bacterium AU392 (Prokaryotes > Bacteria > Bacteroidota > unclassified Flavobacteriaceae)
Projected from a reference pathway through KEGG orthologs, so not all of it need apply to this organism.
Class: Metabolism > Lipid metabolism

## Reactions
* Gangliotriaosylceramide-II3 sulfate => Lactosylceramide sulfate. Gangliotriaosylceramide-II3 sulfate + H2O <=> Lactosylceramide sulfate + N-Acetyl-D-galactosamine (R12963, EC 3.2.1.52). Catalysed by hexosaminidase: D1817_11875.
* Globoside => alpha-D-Galactosyl-(1->4)-beta-D-galactosyl-(1->4)-beta-D-glucosyl-(1<->1)-ceramide. alpha-D-Galactosyl-(1->4)-beta-D-galactosyl-(1->4)-beta-D-glucosyl-(1<->1)-ceramide + N-Acetyl-D-galactosamine <=> Globoside + H2O (R04184, EC 3.2.1.52). Catalysed by hexosaminidase: D1817_11875.
* N-Acetyl-D-galactosaminyl-(N-acetylneuraminyl)-D-galactosyl-D-glucosylceramide => GM3. N-Acetyl-D-galactosaminyl-(N-acetylneuraminyl)-D-galactosyl-D-glucosylceramide + H2O <=> GM3 + N-Acetyl-D-galactosamine (R04586, EC 3.2.1.52). Catalysed by hexosaminidase: D1817_11875.
* GA2 => Lactosylceramide. GA2 + H2O <=> Lactosylceramide + N-Acetyl-D-galactosamine (R03492, EC 3.2.1.52). Catalysed by hexosaminidase: D1817_11875.
